Os06g0687600
Organism: Oryza sativa Japonica Group

Receptors in cell-cell communication lists:
- BC1 (Transcription factor BC1): listed by PlantPhoneDB; from orthologs
- C7J409: listed by PlantPhoneDB; from orthologs
- CESA4 (Cellulose synthase A catalytic subunit 4 [UDP-forming]): listed by PlantPhoneDB; from orthologs
- CESA7 (Cellulose synthase A catalytic subunit 7 [UDP-forming]): listed by PlantPhoneDB; from orthologs
- CESA9 (Cellulose synthase A catalytic subunit 9 [UDP-forming]): listed by PlantPhoneDB; from orthologs
- Os01g0364100: listed by PlantPhoneDB; from orthologs
- Os02g0111600: listed by PlantPhoneDB; from orthologs
- Os04g0685300: listed by PlantPhoneDB; from orthologs
- Os06g0170100: listed by PlantPhoneDB; from orthologs
- Os06g0705200: listed by PlantPhoneDB; from orthologs
- Q0J111: listed by PlantPhoneDB; from orthologs
- Q5VSC1: listed by PlantPhoneDB; from orthologs
- Q5Z8A9: listed by PlantPhoneDB; from orthologs
- Q5Z8U0: listed by PlantPhoneDB; from orthologs
- Q6K1S9: listed by PlantPhoneDB; from orthologs
- Q6K4J3: listed by PlantPhoneDB; from orthologs
- Q6Z8Y6: listed by PlantPhoneDB; from orthologs
- Q7XKV8: listed by PlantPhoneDB; from orthologs